One subsystem of EMBL GEMs Desulfitobacterium dichloroeliminans LMG P 21439, a genome-scale metabolic model of Desulfitobacterium dichloroeliminans LMG P 21439: 22 reactions and 31 genes.
The model file names no subsystems; reactions are grouped by the subsystem or pathway that their identifiers have in BiGG, VMH, KEGG or MetaCyc, so a group may be only a fragment of its pathway.

reaction | equation | compartment | EC | gene rule | PMID
Alcohol dehydrogenase (ethanol, NADP) | Ethanol + Nicotinamide adenine dinucleotide phosphate <-> Acetaldehyde + H+ + Nicotinamide adenine dinucleotide phosphate - reduced | cytosol | 1.1.1.1, 1.1.1.184, 1.1.1.2 | WP_015262102.1 or WP_015263297.1 | -
Enolase | D-Glycerate 2-phosphate <-> H2O + Phosphoenolpyruvate | cytosol | 4.2.1.11 | WP_015263717.1 | -
Pyruvate kinase | ADP + H+ + Phosphoenolpyruvate -> ATP + Pyruvate | cytosol | 2.7.1.40 | WP_015262319.1 | -
Phosphoenolpyruvate synthase | ATP + H2O + Pyruvate -> AMP + 2 H+ + Phosphoenolpyruvate + Phosphate | cytosol | 2.7.9.2 | WP_015261415.1 | -
Glucose 6 phosphate isomerase | Beta D glucose 6 phosphate <-> D-Fructose 6-phosphate | cytosol | 5.3.1.9 | WP_015262619.1 | -
Phosphofructokinase | ATP + D-Fructose 6-phosphate -> ADP + D-Fructose 1,6-bisphosphate + H+ | cytosol | 2.7.1.11 | WP_015262116.1 or WP_015262494.1 | -
Fructose-bisphosphate aldolase | D-Fructose 1,6-bisphosphate <-> Dihydroxyacetone phosphate + Glyceraldehyde 3-phosphate | cytosol | 4.1.2.13 | WP_015263417.1 or WP_015263804.1 | -
Triose-phosphate isomerase | Dihydroxyacetone phosphate <-> Glyceraldehyde 3-phosphate | cytosol | 5.3.1.1 | WP_015263719.1 or WP_015263720.1 | -
Glyceraldehyde-3-phosphate dehydrogenase | Glyceraldehyde 3-phosphate + Nicotinamide adenine dinucleotide + Phosphate <-> 3-Phospho-D-glyceroyl phosphate + H+ + Nicotinamide adenine dinucleotide - reduced | cytosol | 1.2.1.59 | WP_015262320.1 or WP_015262340.1 | -
Glyceraldehyde-3-phosphate dehydrogenase (NAD(P)+) (phosphorylating) | 3-Phospho-D-glyceroyl phosphate + H+ + Nicotinamide adenine dinucleotide phosphate - reduced -> Glyceraldehyde 3-phosphate + Nicotinamide adenine dinucleotide phosphate + Phosphate | cytosol | 1.2.1.59 | WP_015262320.1 | -
Phosphoglycerate kinase | 3-Phospho-D-glycerate + ATP <-> 3-Phospho-D-glyceroyl phosphate + ADP | cytosol | 2.7.2.3 | WP_015263720.1 | -
Fructose-bisphosphatase | D-Fructose 1,6-bisphosphate + H2O -> D-Fructose 6-phosphate + Phosphate | cytosol | 3.1.3.11 | WP_041220068.1 | -
Glucose-6-phosphate isomerase | D-Glucose 6-phosphate <-> D-Fructose 6-phosphate | cytosol | 5.3.1.9 | WP_015262619.1 | -
Glycine-cleavage complex | Nicotinamide adenine dinucleotide + Dihydrolipolprotein -> H+ + Nicotinamide adenine dinucleotide - reduced + Lipoylprotein | cytosol | 1.8.1.4 | WP_015263195.1 or (WP_015263158.1 and WP_015263159.1 and WP_015263160.1 and WP_015263195.1) | -
Phosphoglycerate mutase | D-Glycerate 2-phosphate <-> 3-Phospho-D-glycerate | cytosol | 5.4.2.12 | WP_015260748.1 or WP_015261446.1 or WP_015262488.1 or WP_015263718.1 | -
Glucose-6-phosphate phosphatase | D-Glucose 6-phosphate + H2O -> D-Glucose + Phosphate | cytosol | 3.1.3.9 | WP_083879882.1 | -
Hexokinase (D-glucose:ATP) | ATP + D-Glucose -> ADP + D-Glucose 6-phosphate + H+ | cytosol | 2.7.1.2 | WP_015262618.1 | -
1,4-alpha-glucan branching enzyme (glycogen -> bglycogen) | Glycogen -> Branching glycogen | cytosol | 2.4.1.18 | WP_015262625.1 | -
Glycogen debranching enzyme (bglycogen -> glycogen) | Branching glycogen -> Glycogen | cytosol | 2.4.1.18 | - | -
Glycogen phosphorylase | Glycogen + Phosphate -> D-Glucose 1-phosphate | cytosol | - | WP_015262624.1 or WP_015262625.1 | -
Glucose-1-phosphate adenylyltransferase | ATP + D-Glucose 1-phosphate + H+ -> ADPglucose + Diphosphate | cytosol | 2.7.7.27 | WP_015262622.1 or WP_015262623.1 or WP_041219545.1 | -
Glycogen synthase (ADPGlc) | ADPglucose -> ADP + Glycogen + H+ | cytosol | 2.4.1.21 | WP_015262621.1 | -

Subsystem: Glycolysis / Gluconeogenesis